Glycine, serine, alanine, and threonine metabolism in Aquimarina longa SW024
Subsystem of EMBL GEMs Aquimarina longa SW024, a genome-scale metabolic model of Aquimarina longa SW024. It holds 3 reactions and 2 genes.
The model file names no subsystems; reactions are grouped by the subsystem or pathway that their identifiers have in BiGG, VMH, KEGG or MetaCyc, so a group may be only a fragment of its pathway.

1. Glycine C acetyltransferase  irreversible (GLYATi), EC 2.3.1.37
   L-2-Amino-3-oxobutanoate + CoA -> Acetyl-CoA + Glycine  (cytosol)
   Genes: WP_062056183.1

2. L-allo-Threonine Aldolase (THRA2i), EC 4.1.2.5
   L-Allo-threonine -> Acetaldehyde + Glycine  (cytosol)
   Genes: WP_062060418.1

3. Threonine aldolase (THRAi), EC 4.1.2.5
   L-Threonine -> Acetaldehyde + Glycine  (cytosol)
   Genes: WP_062060418.1